Organism: Stenotrophobium rhamnosiphilum. Proteins placed by automatic annotation (unreviewed entries).

Sub-pathway: L-homoserine from L-aspartate
Step 1 of 3: aspartate kinase (EC 2.7.2.4). Genes: CJD38_07250 (A0A2T5MIL8)
  L-aspartate + ATP = 4-phospho-L-aspartate + ADP [RHEA:23776]
Step 2 of 3: aspartate-semialdehyde dehydrogenase (EC 1.2.1.11). Genes: asd (CJD38_12550, A0A2T5MEV6), asd (CJD38_12545, A0A2T5MEW7)
  L-aspartate 4-semialdehyde + phosphate + NADP(+) = 4-phospho-L-aspartate + NADPH + H(+) [RHEA:24284]
Step 3 of 3: homoserine dehydrogenase (EC 1.1.1.3). Genes: CJD38_05620 (A0A2T5MIY1)
  L-homoserine + NAD(+) = L-aspartate 4-semialdehyde + NADH + H(+) [RHEA:15757]

Sub-pathway: L-methionine from L-homocysteine (MetE route)
Step 1 of 1: 5-methyltetrahydropteroyltriglutamate--homocysteine S-methyltransferase (EC 2.1.1.14). Genes: metE (CJD38_06560, A0A2T5MIB1)
  5-methyltetrahydropteroyltri-L-glutamate + L-homocysteine = tetrahydropteroyltri-L-glutamate + L-methionine [RHEA:21196]

Sub-pathway: L-methionine from L-homocysteine (MetH route)
Step 1 of 1: methionine synthase (EC 2.1.1.13). Genes: CJD38_08210 (A0A2T5MFH9)
  (6S)-5-methyl-5,6,7,8-tetrahydrofolate + L-homocysteine = (6S)-5,6,7,8-tetrahydrofolate + L-methionine [RHEA:11172]

Sub-pathway: O-succinyl-L-homoserine from L-homoserine
Step 1 of 1: homoserine O-succinyltransferase (EC 2.3.1.46). Genes: metXS (CJD38_06640, A0A2T5MIA5)
  L-homoserine + succinyl-CoA = O-succinyl-L-homoserine + CoA [RHEA:22008]

Pathway: L-methionine biosynthesis via de novo pathway (amino-acid biosynthesis) in Stenotrophobium rhamnosiphilum.
